One subsystem of KBase model GCF_000517445.1, a genome-scale metabolic model of Thermococcus paralvinellae: 3 reactions and 6 genes.
The model file names no subsystems; reactions are grouped by the subsystem or pathway that their identifiers have in BiGG, VMH, KEGG or MetaCyc, so a group may be only a fragment of its pathway.

- 2 H+ [cytosol] + H2 [cytosol] + Ubiquinone-8 [cytosol] -> 2 H+ [extracellular space] + Ubiquinol-8 [cytosol]. hydrogenase (ubiquinone-8: 2 protons) (EC 1.18.99.1), encoded by TES1_RS00495 and TES1_RS07805 and TES1_RS00515 and TES1_RS00510 and TES1_RS06350.
- NADH [cytosol] + 3 H+ [cytosol] + Menaquinone 8 [cytosol] -> NAD [cytosol] + 2 H+ [extracellular space] + Menaquinol 8 [cytosol]. NADH dehydrogenase (menaquinone-8 & 2 protons) (EC 1.6.5.3), encoded by cdr.
- NADH [cytosol] + 3.8 H+ [cytosol] + 2-Demethylmenaquinone 8 [cytosol] <-> NAD [cytosol] + 2.8 H+ [extracellular space] + 2-Demethylmenaquinol 8 [cytosol]. NADH dehydrogenase (demethylmenaquinone-8 & 2.8 protons) (EC 1.6.5.3), encoded by cdr.

Subsystem: Oxidative Phosphorylation